Pathway: Glycerolipid metabolism - Bombus fervidus (golden northern bumble bee)
KEGG pathway bfer00561
Organism: Bombus fervidus (golden northern bumble bee)
The steps and any description are KEGG's general ones. This genome's genes are matched to them by orthology.
Only part of this genome's gene assignments is listed here.
Class: Metabolism > Lipid metabolism

Triacylglycerol biosynthesis (module M00089, partly present)
(1) sn-Glycerol 3-phosphate => 1-Acyl-sn-glycerol 3-phosphate. Reaction R00851.
(2) 1-Acyl-sn-glycerol 3-phosphate => Phosphatidate. Phosphatidate + CoA <=> 1-Acyl-sn-glycerol 3-phosphate + Acyl-CoA (R02241, EC 2.3.1.51). Catalysed by lysocardiolipin and lysophospholipid acyltransferase: LOC139986593 (139986593).
(3) Phosphatidate => 1,2-Diacyl-sn-glycerol. Phosphatidate + H2O <=> 1,2-Diacyl-sn-glycerol + Orthophosphate (R02239, EC 3.1.3.4). Catalysed by phospholipid phosphatase: Wun (139994379); phosphatidate phosphatase LPIN: Lpin (139986900).
(4) 1,2-Diacyl-sn-glycerol => Triacylglycerol. Reaction R02251.

Further reactions
  1-Acylglycerol => Glycerol. 1-Acylglycerol + H2O <=> Glycerol + Fatty acid (R01351, EC 3.1.1.23). Catalysed by abhydrolase domain-containing protein 16A: LOC139995756 (139995756).
  Glycerol <=> D-Glyceraldehyde. Glycerol + NADP+ <=> D-Glyceraldehyde + NADPH + H+ (R01041, EC 1.1.1.2). Catalysed by alcohol dehydrogenase (NADP+): LOC139992200 (139992200).
